MapMan bin: Cell cycle organisation > DNA replication > preinitiation > origin recognition complex > component ORC6
Species: Chlamydomonas reinhardtii
Database: MapMan bin assignment (PLAZA 5.0)
Identifier: 13.2.1.1.6
Parent bin: Cell cycle organisation > DNA replication > preinitiation > origin recognition complex

Genes assigned to this bin (1):
- CHLRE_06g285650v5 (uncharacterized protein)
